superpathway of adenosine nucleotides de novo biosynthesis I

Organism: Theobroma cacao
Source: CocoaCyc enzyme list, placed on PMN pathways by enzyme name (computationally predicted pathway/genome database)

Identifier: PWY-7229
Pathway class: Purine Nucleotide De Novo Biosynthesis
Sub-pathways: adenosine ribonucleotides de novo biosynthesis
Linked pathways: L-aspartate -> L-aspartate biosynthesis; IMP -> Inosine-5'-phosphate Biosynthesis
Evidence in the reference record: computational

Summary (from the reference record of this pathway):
The first purine nucleotide that is synthesized de novo is IMP (IMP). IMP is converted to adenylo-succinate by the enzyme adenylosuccinate synthetase, and the latter is converted to the first adenosine nucleotide, AMP (AMP), by the action of adenylosuccinate lyase. AMP is phosphorylated to ADP and subsequently to ATP. While the first phosphorylation is catalyzed by the dedicated enzyme adenylate kinase, reactions that convert ADP to ATP are numerous and found in multiple pathways, including fueling pathways such as anaerobic respiration, TCA-aerobic respiration, fermentation, and glycolysis. However, a major source for this conversion is the ATP synthase complex, which is membrane bound and utilizes the proton gradient across membranes to phosphorylate ADP. This is the reaction depicted in this pathway. ADP can also be converted to the deoxy form dADP (dADP) by the enzyme nucleoside diphosphate reductase. Once formed, dADP can be phosphorylated into the DNA building block dATP by the broad substrate range enzyme nucleoside diphosphate kinase. In bacterial systems genetic studies indicate that the majority of de novo purine biosynthetic genes are unlinked but may act as a single unit of regulation controlled by the `purR' repressor protein [PMID 2404765].

Steps:
[adenosine ribonucleotides de novo biosynthesis]
1. L-aspartate + IMP + GTP => adenylosuccinate + phosphate + GDP + 2 H+ (EC 6.3.4.4; ADENYLOSUCCINATE-SYNTHASE-RXN)
   enzyme: adenylosuccinate synthetase, encoded by Thecc.05G161600
2. adenylosuccinate => AMP + fumarate (EC 4.3.2.2; AMPSYN-RXN)
   enzyme: adenylosuccinate lyase, encoded by Thecc.10G027100
3. ATP + AMP <=> 2 ADP (EC 2.7.4.3; ADENYL-KIN-RXN)
   enzyme: adenylate kinase, encoded by Thecc.10G064900, Thecc.02G275500, Thecc.01G220900, Thecc.08G173100, Thecc.05G051900, Thecc.03G126100, Thecc.03G126400, Thecc.04G031100, Thecc.09G142600
[adenosine deoxyribonucleotides de novo biosynthesis I]
4. ADP + a reduced thioredoxin => dADP + an oxidized thioredoxin + H2O (EC 1.17.4.1; ADPREDUCT-RXN)
5. ATP + dADP => ADP + dATP (EC 2.7.4.6; DADPKIN-RXN)
   no enzyme is linked to this step in the database

Genes (11): Thecc.05G161600, Thecc.10G027100, Thecc.10G064900, Thecc.02G275500, Thecc.01G220900, Thecc.08G173100, Thecc.05G051900, Thecc.03G126100, Thecc.03G126400, Thecc.04G031100, Thecc.09G142600
